Clusters of the STRING functional association network
Organism: Brachypodium distachyon

Mpv17 / PMP22 family: LOC100826173, A0A0Q3FPL6, I1HYW3_BRADI, I1I065_BRADI, I1II56_BRADI
Plastid fission, and Pepsin-like domain: LOC100841873, LOC100833206, LOC100838220, A0A0Q3PAV7, A0A2K2CTK0, A0A2K2D0S8, A0A2K2DS19, I1H203_BRADI, I1HDF1_BRADI, I1HIY9_BRADI, I1HTL1_BRADI, I1HWL5_BRADI, I1IF70_BRADI, I1IX61_BRADI, I1IXH4_BRADI, I1J0Z5_BRADI, I1J328_BRADI, I1J3G4_BRADI
phosphatidylinositol-4-phosphate binding, and Extrinsic component of plastid membrane: LOC100833206, A0A2K2CTK0, A0A2K2DS19, I1HDF1_BRADI, I1HWL5_BRADI, I1J0Z5_BRADI
Cell division protein FtsZ, conserved site, and Pepsin-like domain: A0A0Q3PAV7, A0A2K2D0S8, I1HIY9_BRADI, I1IF70_BRADI, I1J328_BRADI
Mixed, incl. Molybdate transporter 1/2, and Mpv17 / PMP22 family: LOC100831228, I1GLN2_BRADI, I1HDH9_BRADI, I1I9V2_BRADI, I1IIT9_BRADI
MAPK cascade, and Protein kinase binding: A0A0Q3EHM1, LOC112272465, LOC100837693, LOC100844695, LOC100839527, LOC100834786, A0A0Q3GDX6, LOC100834657, A0A0Q3H5Y8, LOC100845301, A0A0Q3IWL1, A0A0Q3JYM7, A0A0Q3L8J6, A0A0Q3MGY2, LOC100829602, A0A0Q3QB07, A0A2K2CLK7, A0A2K2CLT6, A0A2K2CPZ2, A0A2K2CTG8, A0A2K2CWI7, A0A2K2CYK8, A0A2K2DEG6, A0A2K2DNR6, I1GP04_BRADI, I1GP07_BRADI, I1GP08_BRADI, I1GP25_BRADI, I1GP94_BRADI, I1GV70_BRADI, MPK7-1, I1H063_BRADI, MPK6, I1H1M0_BRADI, I1H477_BRADI, MPK3, I1H780_BRADI, I1H7W2_BRADI, I1H8H9_BRADI, MKK6.1, I1HG49_BRADI, I1HGW5_BRADI, I1HGW7_BRADI, I1HM13_BRADI, I1HQQ2_BRADI, MPK14, MPK11, I1I203_BRADI, I1IAI1_BRADI, I1IC30_BRADI, I1IDB1_BRADI, I1IJI4_BRADI, I1IMG6_BRADI, I1IMP1_BRADI, I1INL3_BRADI, I1IPV7_BRADI, MKK3-1, I1ITD9_BRADI
MAPK cascade, and Regulation of response to oxidative stress: LOC112272465, LOC100837693, LOC100844695, LOC100839527, LOC100834786, A0A0Q3GDX6, LOC100834657, A0A0Q3H5Y8, A0A0Q3IWL1, A0A0Q3JYM7, A0A0Q3L8J6, A0A0Q3MGY2, LOC100829602, A0A2K2CLK7, A0A2K2CLT6, A0A2K2CPZ2, A0A2K2CYK8, A0A2K2DEG6, A0A2K2DNR6, I1GP04_BRADI, I1GP07_BRADI, I1GP08_BRADI, I1GP25_BRADI, I1GP94_BRADI, I1GV70_BRADI, MPK7-1, I1H063_BRADI, MPK6, I1H1M0_BRADI, I1H477_BRADI, MPK3, I1H780_BRADI, I1H7W2_BRADI, MKK6.1, I1HG49_BRADI, I1HGW5_BRADI, I1HM13_BRADI, I1HQQ2_BRADI, MPK14, MPK11, I1IAI1_BRADI, I1IC30_BRADI, I1IDB1_BRADI, I1IMG6_BRADI, I1IMP1_BRADI, I1INL3_BRADI, I1IPV7_BRADI, MKK3-1, I1ITD9_BRADI
MAPK cascade, and Regulation of response to oxidative stress: LOC100837693, LOC100844695, LOC100839527, LOC100834786, A0A0Q3GDX6, LOC100834657, A0A0Q3H5Y8, A0A0Q3IWL1, A0A0Q3L8J6, A0A0Q3MGY2, LOC100829602, A0A2K2CLK7, A0A2K2CLT6, A0A2K2CPZ2, A0A2K2CYK8, A0A2K2DEG6, A0A2K2DNR6, I1GP04_BRADI, I1GP07_BRADI, I1GP08_BRADI, I1GP25_BRADI, I1GP94_BRADI, MPK7-1, I1H063_BRADI, MPK6, I1H1M0_BRADI, I1H477_BRADI, MPK3, I1H780_BRADI, I1H7W2_BRADI, MKK6.1, I1HG49_BRADI, I1HM13_BRADI, I1HQQ2_BRADI, MPK14, MPK11, I1IAI1_BRADI, I1IC30_BRADI, I1IDB1_BRADI, I1IMG6_BRADI, I1INL3_BRADI, I1IPV7_BRADI, MKK3-1, I1ITD9_BRADI
MAPK cascade, and MAP kinase tyrosine phosphatase activity: LOC100837693, LOC100844695, LOC100839527, A0A0Q3GDX6, LOC100834657, A0A0Q3H5Y8, A0A0Q3IWL1, A0A0Q3L8J6, A0A0Q3MGY2, A0A2K2CLK7, A0A2K2CPZ2, A0A2K2CYK8, A0A2K2DEG6, A0A2K2DNR6, I1GP04_BRADI, I1GP07_BRADI, I1GP08_BRADI, I1GP25_BRADI, I1GP94_BRADI, MPK7-1, I1H063_BRADI, MPK6, I1H1M0_BRADI, MPK3, I1H780_BRADI, I1H7W2_BRADI, MKK6.1, I1HG49_BRADI, I1HM13_BRADI, MPK14, MPK11, I1IDB1_BRADI, I1IMG6_BRADI, I1IPV7_BRADI, MKK3-1
MAPK cascade, and MAP kinase tyrosine phosphatase activity: LOC100844695, LOC100839527, A0A0Q3GDX6, LOC100834657, A0A0Q3H5Y8, A0A0Q3IWL1, A0A0Q3MGY2, A0A2K2CLK7, A0A2K2CPZ2, A0A2K2DEG6, A0A2K2DNR6, I1GP08_BRADI, I1GP25_BRADI, I1GP94_BRADI, MPK7-1, I1H063_BRADI, MPK6, I1H1M0_BRADI, MPK3, I1H780_BRADI, I1H7W2_BRADI, MKK6.1, I1HG49_BRADI, MPK14, MPK11, I1IDB1_BRADI, I1IPV7_BRADI, MKK3-1
MAPK cascade: A0A0Q3GDX6, A0A0Q3H5Y8, A0A0Q3MGY2, A0A2K2CPZ2, A0A2K2DEG6, I1GP08_BRADI, I1GP25_BRADI, MPK7-1, I1H063_BRADI, MPK6, I1H1M0_BRADI, MPK3, I1H780_BRADI, MKK6.1, I1HG49_BRADI, MPK14, MPK11, I1IDB1_BRADI, I1IPV7_BRADI, MKK3-1
MAPK cascade: A0A0Q3GDX6, A0A0Q3MGY2, A0A2K2CPZ2, I1GP08_BRADI, I1GP25_BRADI, I1H063_BRADI, MPK6, I1H1M0_BRADI, MPK3, I1H780_BRADI, MKK6.1, I1HG49_BRADI, MPK11, I1IDB1_BRADI, I1IPV7_BRADI
Signal transduction by L1, and MAP kinase kinase kinase activity: I1GP25_BRADI, I1H063_BRADI, MPK6, I1H1M0_BRADI, MPK3, I1H780_BRADI, MKK6.1, MPK11, I1IDB1_BRADI, I1IPV7_BRADI
Signal transduction by L1, and MAP kinase kinase kinase activity: I1GP25_BRADI, I1H063_BRADI, MPK3, I1H780_BRADI, I1IDB1_BRADI
MAP kinase tyrosine phosphatase activity, and Signal transduction by L1: A0A0Q3GDX6, A0A0Q3MGY2, A0A2K2CPZ2, I1GP08_BRADI, I1HG49_BRADI
Induced systemic resistance, ethylene mediated signaling pathway, and Mitogen-activated protein (MAP) kinase, conserved site: A0A0Q3H5Y8, A0A2K2DEG6, MPK7-1, MPK14, MKK3-1
Mixed, incl. Signal transduction by L1, and Mitogen-activated protein (MAP) kinase, conserved site: LOC100837693, A0A0Q3L8J6, A0A2K2CYK8, I1GP04_BRADI, I1GP07_BRADI, I1HM13_BRADI, I1IMG6_BRADI
Mixed, incl. KA1 domain/Ssp2, C-terminal, and Adaptor protein Cbl, N-terminal domain superfamily: LOC100834786, A0A2K2CLT6, I1HQQ2_BRADI, I1INL3_BRADI, I1ITD9_BRADI
Receptor-like kinase WAK-like, and RNA polymerase II CTD heptapeptide repeat kinase activity: A0A0Q3EHM1, A0A2K2CTG8, A0A2K2CWI7, I1H8H9_BRADI, I1I203_BRADI
Mixed, incl. Tyrosine-protein kinase, catalytic domain, and ACT domain: A0A0Q3ESQ8, A0A0Q3NBT9, A0A2K2CUI9, A0A2K2CZE9, I1IGN5_BRADI
Mixed, incl. Membrane insertase YidC/Oxa/ALB, C-terminal, and TatD related DNase: LOC100827013, A0A0Q3LL89, A0A2K2DQI5, I1GKY1_BRADI, I1GQ60_BRADI, I1H3N3_BRADI, I1H8M3_BRADI, I1HA39_BRADI, I1HAI6_BRADI, I1HC25_BRADI, I1HFK6_BRADI, I1I5H7_BRADI, I1J0V2_BRADI
Mixed, incl. LEAF RUST 10 DISEASE-RESISTANCE LOCUS RECEPTOR-LIKE PROTEIN KINASE-like 1.1/1.2/1.3/1.4/1.5, and Calmodulin-dependent protein kinase activity: A0A0Q3HIX4, LOC106865941, A0A2K2CU47, I1GQ38_BRADI, I1GTA5_BRADI, I1H1B1_BRADI, I1H9Q2_BRADI
Mixed, incl. CaM pathway, and Regulation of response to oxidative stress: A0A2K2CLX1, A0A2K2D3J4, I1GP71_BRADI, I1H5Q0_BRADI, I1I5A2_BRADI
Protein heterotrimerization, and Membrane insertase YidC/ALB, C-terminal: LOC100827013, A0A0Q3LL89, I1GKY1_BRADI, I1HA39_BRADI, I1HC25_BRADI
Mixed, incl. Response to cycloheximide, and EGF domain, unclasssified subfamily: A0A0Q3E2F8, LOC100833133, A0A0Q3I7B0, LOC100826489, LOC100822503, I1GVV1_BRADI, I1IBR2_BRADI, I1IJJ6_BRADI, I1IXN5_BRADI, I1IZP6_BRADI, I1J2V9_BRADI
Mixed, incl. Response to cycloheximide, and EGF domain, unclasssified subfamily: A0A0Q3E2F8, LOC100833133, LOC100822503, I1IBR2_BRADI, I1IXN5_BRADI
Mixed, incl. Pattern recognition receptor signaling pathway, and MCAfunc domain: A0A2K2CLW6, I1IGR4_BRADI, I1IJH3_BRADI, I1IXY3_BRADI, I1IZP7_BRADI
Mostly uncharacterized, incl. Tyrosine kinase, catalytic domain, and Receptor-like cytosolic serine/threonine-protein kinase RBK1/2/STUNTED: A0A0Q3G6Q2, A0A0Q3JJM2, A0A0Q3PS88, LOC100842170, I1GRU7_BRADI, I1H569_BRADI, I1HC90_BRADI, I1HF12_BRADI, I1HG43_BRADI, I1HGS7_BRADI, I1INX7_BRADI, I1J3M0_BRADI
Mixed, incl. Receptor-like cytosolic serine/threonine-protein kinase RBK1/2/STUNTED, and LEAF RUST 10 DISEASE-RESISTANCE LOCUS RECEPTOR-LIKE PROTEIN KINASE-like 1.1/1.2/1.3/1.4/1.5: LOC100842170, I1GRU7_BRADI, I1H569_BRADI, I1HF12_BRADI, I1HGS7_BRADI, I1INX7_BRADI
Mixed, incl. Receptor-like kinase WAK-like, and RNA polymerase II CTD heptapeptide repeat kinase activity: LOC104584357, LOC100830864, LOC100835643, LOC100827148, A0A0Q3GIZ8, LOC100842077, A0A0Q3GMW8, A0A0Q3H614, LOC100846776, A0A0Q3HJQ3, LOC100836035, A0A0Q3HP64, LOC104583729, LOC104583379, LOC100824375, LOC100839960, A0A0Q3PLZ8, LOC100830234, LOC112272439, A0A2K2CQV7, A0A2K2CT18, LOC112268595, A0A2K2D2B3, A0A2K2DCK4, A0A2K2DCK8, A0A2K2DCY1, A0A2K2DP79, A0A2K2DQP6, A0A2K2DUG7, I1GR61_BRADI, I1GSQ1_BRADI, I1GT36_BRADI, I1GT41_BRADI, I1GUF7_BRADI, I1GUQ1_BRADI, I1HAB7_BRADI, I1HBC2_BRADI, I1HBC6_BRADI, I1HBC8_BRADI, I1HBD4_BRADI, I1HD21_BRADI, I1HMN4_BRADI, I1HP53_BRADI, I1HPT0_BRADI, I1HQJ0_BRADI, I1HS70_BRADI, I1ICC6_BRADI, I1IGM8_BRADI, I1IQQ6_BRADI, I1IWG1_BRADI
Mixed, incl. RNA polymerase II CTD heptapeptide repeat kinase activity, and Receptor-like kinase WAK-like: LOC104584357, LOC100830864, LOC100835643, LOC100827148, LOC100842077, A0A0Q3GMW8, A0A0Q3H614, LOC100846776, A0A0Q3HJQ3, LOC100836035, A0A0Q3HP64, LOC104583729, LOC104583379, LOC100824375, LOC100839960, A0A0Q3PLZ8, LOC100830234, LOC112272439, A0A2K2CQV7, LOC112268595, A0A2K2D2B3, A0A2K2DCK4, A0A2K2DCK8, A0A2K2DCY1, A0A2K2DP79, A0A2K2DQP6, A0A2K2DUG7, I1GR61_BRADI, I1GSQ1_BRADI, I1GT36_BRADI, I1GT41_BRADI, I1GUF7_BRADI, I1GUQ1_BRADI, I1HBC2_BRADI, I1HBC6_BRADI, I1HBC8_BRADI, I1HBD4_BRADI, I1HMN4_BRADI, I1HP53_BRADI, I1HQJ0_BRADI, I1HS70_BRADI, I1ICC6_BRADI, I1IGM8_BRADI, I1IQQ6_BRADI
Mixed, incl. RNA polymerase II CTD heptapeptide repeat kinase activity, and Receptor-like kinase WAK-like: LOC104584357, LOC100830864, LOC100835643, LOC100827148, LOC100842077, A0A0Q3GMW8, A0A0Q3H614, LOC100846776, A0A0Q3HJQ3, LOC100836035, A0A0Q3HP64, LOC104583729, LOC100824375, A0A0Q3PLZ8, LOC112272439, A0A2K2CQV7, LOC112268595, A0A2K2D2B3, A0A2K2DCK8, A0A2K2DP79, A0A2K2DQP6, A0A2K2DUG7, I1GSQ1_BRADI, I1GT36_BRADI, I1GUF7_BRADI, I1GUQ1_BRADI, I1HBC2_BRADI, I1HBD4_BRADI, I1HMN4_BRADI, I1HQJ0_BRADI, I1HS70_BRADI, I1ICC6_BRADI, I1IGM8_BRADI, I1IQQ6_BRADI
Mixed, incl. RNA polymerase II CTD heptapeptide repeat kinase activity, and Growth factor receptor cysteine-rich domain superfamily: LOC104584357, LOC100830864, LOC100835643, LOC100827148, LOC100842077, A0A0Q3H614, LOC100846776, LOC100836035, A0A0Q3HP64, A0A0Q3PLZ8, A0A2K2CQV7, LOC112268595, A0A2K2D2B3, A0A2K2DCK8, A0A2K2DQP6, I1GUF7_BRADI, I1GUQ1_BRADI, I1HBC2_BRADI, I1HBD4_BRADI, I1HMN4_BRADI, I1HS70_BRADI, I1ICC6_BRADI, I1IQQ6_BRADI
Mixed, incl. RNA polymerase II CTD heptapeptide repeat kinase activity, and Exonuclease: LOC104584357, LOC100830864, LOC100835643, LOC100827148, LOC100842077, A0A0Q3H614, LOC100846776, LOC100836035, A0A0Q3PLZ8, A0A2K2CQV7, A0A2K2D2B3, A0A2K2DCK8, A0A2K2DQP6, I1GUF7_BRADI, I1GUQ1_BRADI, I1HBC2_BRADI, I1HBD4_BRADI, I1ICC6_BRADI
Mixed, incl. Exonuclease, and RNA polymerase II CTD heptapeptide repeat kinase activity: LOC100830864, LOC100835643, LOC100827148, LOC100842077, LOC100846776, A0A0Q3PLZ8, A0A2K2CQV7, A0A2K2DCK8, A0A2K2DQP6, I1GUF7_BRADI, I1GUQ1_BRADI, I1HBC2_BRADI, I1HBD4_BRADI
Mixed, incl. Exonuclease, and RNA polymerase II CTD heptapeptide repeat kinase activity: LOC100835643, LOC100846776, A0A2K2DCK8, A0A2K2DQP6, I1GUF7_BRADI, I1GUQ1_BRADI
Mixed, incl. Growth factor receptor cysteine-rich domain superfamily, and RNA polymerase II CTD heptapeptide repeat kinase activity: LOC104584357, A0A0Q3H614, LOC100836035, A0A2K2D2B3, I1ICC6_BRADI
Mixed, incl. EGF domain, unclasssified subfamily, and Legume lectin, beta chain, Mn/Ca-binding site: A0A0Q3HP64, LOC112268595, I1HMN4_BRADI, I1HS70_BRADI, I1IQQ6_BRADI
Mostly uncharacterized, incl. LEAF RUST 10 DISEASE-RESISTANCE LOCUS RECEPTOR-LIKE PROTEIN KINASE-like 1.1/1.2/1.3/1.4/1.5, and Proline-rich receptor-like protein kinase PERK1-13-like: A0A0Q3GMW8, A0A0Q3HJQ3, LOC104583729, LOC100824375, LOC112272439, A0A2K2DP79, A0A2K2DUG7, I1GSQ1_BRADI, I1GT36_BRADI, I1HQJ0_BRADI, I1IGM8_BRADI
Salt stress response/antifungal, and RNA polymerase II CTD heptapeptide repeat kinase activity: A0A0Q3HJQ3, LOC104583729, LOC112272439, A0A2K2DP79, I1IGM8_BRADI
